Organism: Brevibacterium ravenspurgense. Proteins placed by automatic annotation (unreviewed entries).

Other members. Genes: pafA (Bravens_01243, A0A150H876)

Pathway: protein pupylation (protein modification) in Brevibacterium ravenspurgense.
